Iron-sulfur cluster biosynthesis in Burkholderia territorii

Class: Cofactor biosynthesis. Proteins placed by automatic annotation (unreviewed entries).

Member: cysteine desulfurase (EC 2.8.1.7). Genes: iscS (WT27_10450, A0A105V8W5)
  (sulfur carrier)-H + L-cysteine = (sulfur carrier)-SH + L-alanine [RHEA:43892]
